Organism: Moraxella bovoculi 237. Proteins placed by automatic annotation (unreviewed entries).

Member: 6-carboxytetrahydropterin synthase (EC 4.1.2.50). Genes: MBO_01465 (A0A066UNN8)
  7,8-dihydroneopterin 3'-triphosphate + H2O = 6-carboxy-5,6,7,8-tetrahydropterin + triphosphate + acetaldehyde + 2 H(+) [RHEA:27966]
Member: 7-carboxy-7-deazaguanine synthase (EC 4.3.99.3). Genes: queE (MBO_00075, A0A066UPW4)
  6-carboxy-5,6,7,8-tetrahydropterin + H(+) = 7-carboxy-7-carbaguanine + NH4(+) [RHEA:27974]
Member: 7-cyano-7-deazaguanine synthase (EC 6.3.4.20). Genes: queC (MBO_08948, A0A066UF17)
  7-carboxy-7-carbaguanine + NH4(+) + 2 ATP = 7-cyano-7-carbaguanine + 2 AMP + 2 diphosphate + 2 H(+) [RHEA:27982]

Pathway: 7-cyano-7-deazaguanine biosynthesis (purine metabolism) in Moraxella bovoculi 237.
